# Nutrient uptake > metal homeostasis

Organism: Triticum turgidum
Source: MapMan bin assignment (PLAZA 5.0)

Nutrient uptake > metal homeostasis > reduction-based strategy uptake (4):
TRITD2Av1G234220, TRITD2Bv1G196450, TRITD2Av1G191100, TRITD2Bv1G157170

Nutrient uptake > metal homeostasis > iron (156):
TRITD1Av1G066930 TRITD1Av1G133310 TRITD1Av1G174950 TRITD1Av1G179020 TRITD1Av1G184020 TRITD1Av1G217820 TRITD1Av1G220840 TRITD1Bv1G007940 TRITD1Bv1G081600 TRITD1Bv1G127690 TRITD1Bv1G160820 TRITD1Bv1G165150 TRITD1Bv1G165190 TRITD1Bv1G171930 TRITD1Bv1G203540 TRITD1Bv1G218420 TRITD2Av1G010910 TRITD2Av1G019170 TRITD2Av1G024300 TRITD2Av1G047140 TRITD2Av1G084310 TRITD2Av1G167620 TRITD2Av1G170470 TRITD2Av1G170490 TRITD2Av1G223570
TRITD2Av1G223770 TRITD2Av1G230310 TRITD2Av1G230340 TRITD2Av1G230510 TRITD2Av1G248660 TRITD2Av1G265960 TRITD2Av1G276230 TRITD2Av1G286090 TRITD2Bv1G010770 TRITD2Bv1G014030 TRITD2Bv1G025340 TRITD2Bv1G025740 TRITD2Bv1G025770 TRITD2Bv1G031580 TRITD2Bv1G060700 TRITD2Bv1G089520 TRITD2Bv1G139590 TRITD2Bv1G141620 TRITD2Bv1G163520 TRITD2Bv1G185740 TRITD2Bv1G186100 TRITD2Bv1G186130 TRITD2Bv1G186140 TRITD2Bv1G192070 TRITD2Bv1G192100
TRITD2Bv1G192790 TRITD2Bv1G210950 TRITD2Bv1G240270 TRITD2Bv1G254390 TRITD3Av1G069820 TRITD3Av1G174810 TRITD3Av1G214090 TRITD3Av1G259680 TRITD3Av1G270000 TRITD3Av1G270010 TRITD3Av1G270040 TRITD3Bv1G016890 TRITD3Bv1G018790 TRITD3Bv1G074740 TRITD3Bv1G155420 TRITD3Bv1G197360 TRITD3Bv1G244970 TRITD3Bv1G245440 TRITD3Bv1G264810 TRITD3Bv1G264820 TRITD3Bv1G264910 TRITD3Bv1G265060 TRITD4Av1G023280 TRITD4Av1G062150 TRITD4Av1G115400
TRITD4Av1G142090 TRITD4Av1G188460 TRITD4Av1G200700 TRITD4Av1G200710 TRITD4Av1G219960 TRITD4Av1G228380 TRITD4Bv1G005350 TRITD4Bv1G005370 TRITD4Bv1G005450 TRITD4Bv1G005580 TRITD4Bv1G005830 TRITD4Bv1G018100 TRITD4Bv1G053060 TRITD4Bv1G059870 TRITD4Bv1G115850 TRITD4Bv1G140090 TRITD4Bv1G142280 TRITD4Bv1G147350 TRITD4Bv1G177890 TRITD4Bv1G178010 TRITD4Bv1G178030 TRITD4Bv1G185470 TRITD5Av1G005940 TRITD5Av1G098500 TRITD5Av1G113970
TRITD5Av1G222150 TRITD5Av1G239860 TRITD5Av1G242100 TRITD5Av1G250190 TRITD5Av1G256430 TRITD5Av1G256480 TRITD5Bv1G004880 TRITD5Bv1G079210 TRITD5Bv1G094790 TRITD5Bv1G123540 TRITD5Bv1G234980 TRITD5Bv1G240220 TRITD5Bv1G240320 TRITD5Bv1G240500 TRITD6Av1G006500 TRITD6Av1G008080 TRITD6Av1G008300 TRITD6Av1G008360 TRITD6Av1G010570 TRITD6Av1G025140 TRITD6Av1G065360 TRITD6Av1G065420 TRITD6Av1G075150 TRITD6Av1G123230 TRITD6Av1G140170
TRITD6Av1G154580 TRITD6Av1G154680 TRITD6Av1G160570 TRITD6Av1G218680 TRITD6Av1G221210 TRITD6Bv1G008990 TRITD6Bv1G009170 TRITD6Bv1G009200 TRITD6Bv1G012840 TRITD6Bv1G013160 TRITD6Bv1G070030 TRITD6Bv1G070630 TRITD6Bv1G079920 TRITD6Bv1G091280 TRITD6Bv1G140520 TRITD6Bv1G140530 TRITD6Bv1G147170 TRITD6Bv1G217480 TRITD6Bv1G221910 TRITD7Av1G005410 TRITD7Av1G009450 TRITD7Av1G050770 TRITD7Av1G192510 TRITD7Av1G226870 TRITD7Av1G227020
TRITD7Av1G227110 TRITD7Av1G278710 TRITD7Bv1G025220 TRITD7Bv1G088970 TRITD7Bv1G151910 TRITD7Bv1G231860

Nutrient uptake > metal homeostasis > copper (26):
TRITD1Av1G162450 TRITD1Bv1G148540 TRITD2Av1G071900 TRITD2Av1G180840 TRITD2Av1G276230 TRITD2Bv1G080690 TRITD2Bv1G148710 TRITD2Bv1G240270 TRITD3Av1G022690 TRITD3Av1G270000 TRITD3Av1G270010 TRITD3Av1G270040 TRITD3Bv1G026500 TRITD3Bv1G182970 TRITD3Bv1G264810 TRITD3Bv1G264820 TRITD3Bv1G264910 TRITD3Bv1G265060 TRITD5Bv1G127850 TRITD6Av1G036400 TRITD6Bv1G049390 TRITD7Av1G178900 TRITD7Av1G227110 TRITD7Av1G236120 TRITD7Bv1G140080
TRITD7Bv1G184270

Identifier: 25.4
Parent bin: Nutrient uptake
Child terms with annotated genes: Nutrient uptake > metal homeostasis > reduction-based strategy uptake (4); Nutrient uptake > metal homeostasis > iron (156); Nutrient uptake > metal homeostasis > copper (26)
